Exchange and demand reactions in Cruoricaptor ignavus DSM 25479
Subsystem of EMBL GEMs Cruoricaptor ignavus DSM 25479, a genome-scale metabolic model of Cruoricaptor ignavus DSM 25479. It holds 115 reactions.

Boundary reactions, extracellular space, both ways: D-Glucose; H2O; 1,4-alpha-D-glucan; H+; 2-Oxobutanoate; L-Leucine; 3'-UMP; 4-Aminobenzoate; 4-Hydroxybenzaldehyde; 4-Hydroxy-benzyl alcohol; Chloride; 4-Aminobutanoate; Acetaldehyde; Acetate; Phosphate; Ammonium; L-Malate; D-Alanyl-D-alanine; L-Asparagine; D-Alanine; L-Glutamine; L-Threonine; L-Arginine; Maltose; Amylose (n=300 repeat units, alpha-1,4-glc); N-Acetyl-D-glucosamine(anhydrous)N-Acetylmuramic acid; Fe3+; L-Lysine; Ornithine; L-Aspartate; L-Phenylalanine; Potassium; Methanol; Butyrate (n-C4:0); Calcium; Citrate; Magnesium; Mn2+; Co2+; Zinc; Succinate; Formate; Cold adapted KDO(2)-lipid (A); Oxalate; CO2; Cu2+; O2; L-Glutamate; Dihydroxyacetone; D-Lactate; Deoxyribose; (enterobacterial common antigen)x4 core oligosaccharide lipid A; Phosphoethanolamine KDO(2)-lipid (A); Ethanolamine; Ethanol; H2; Fe2+; Enterochelin; Fe-enterobactin; Fumarate; D-Glucose 1-phosphate; Alpha-D-Galactose 1-phosphate; D-Galactose; Galactitol; Reduced glutathione; D-Glucarate; D-Glucuronate; D-Glyceraldehyde; (R)-Glycerate; Glycolate; Glycogen (n=1500 repeat units) (glc alpha 1,4/6 glc); Glycerol; 4-Amino-4-deoxy-L-arabinose modified core oligosaccharide lipid A (G. metallireducens, variant 2); Oxidized glutathione; Hydrogen peroxide; Guanine; Hydrogen sulfide; Protoheme; L-Histidine; 4-Hydroxyphenylacetate; Hypoxanthine; Hexanoate (n-C6:0); Isobutyrate; L-Isoleucine; Indole; KDO(2)-lipid IV(A); L-alanine-L-glutamate; D-Mannose 1-phosphate; Two linked disacharide pentapeptide murein units (uncrosslinked, middle of chain); Two disacharide linked murein units, pentapeptide crosslinked tetrapeptide (A2pm->D-ala) (middle of chain); Two disacharide linked murein units, pentapeptide corsslinked tripeptide (A2pm->A2pm) (middle of chain); Three linked disacharide pentapeptide murein units (uncrosslinked, middle of chain); Three disacharide linked murein units (pentapeptide crosslinked tetrapeptide (A2pm->D-ala) tetrapeptide corsslinked tetrapeptide (A2pm->D-ala)) (middle of chain); Undecaprenyl-diphospho-N-acetylmuramoyl-(N-acetylglucosamine)-L-ala-D-glu-meso-2,6-diaminopimeloyl-D-ala-D-ala; Undecaprenyl diphosphate; Nitrite; Nitrate; L-Prolinylglycine; Putrescine; Pyruvate; Sulfate; L-Tryptophan; L-Tyrosine; L-Valine; Spermidine; Urea; Sulfite; Sulfur; Thiamin; Toluene; Trehalose; Thiosulfate; Undecaprenyl phosphate.

Boundary reactions, cytosol, leaves the system: 5'-deoxyribose; Lipoate (protein bound).